MapMan bin: Vesicle trafficking > post-Golgi trafficking > vesicle tethering > TRAPP-II complex-specific components > plant-specific component TRIPP
Species: Oryza sativa ssp. indica
Database: MapMan bin assignment (PLAZA 5.0)
Identifier: 22.3.4.6.5
Parent bin: Vesicle trafficking > post-Golgi trafficking > vesicle tethering > TRAPP-II complex-specific components

Genes assigned to this bin (1):
- OsR498G0305245700.01
